# O-Antigen nucleotide sugar biosynthesis - Roseovarius pelagicus
KEGG pathway rpel00541
Organism: Roseovarius pelagicus (Prokaryotes > Bacteria > Alphaproteobacteria > Roseovarius)
The steps and any description are KEGG's general ones. This genome's genes are matched to them by orthology.
Class: Metabolism > Glycan biosynthesis and metabolism

[dTDP-L-Rha biosynthesis, Glc-1P => dTDP-L-Rha (module M00793, complete in this genome)]
(1) D-Glucose 1-phosphate => dTDP-glucose. dTTP + D-Glucose 1-phosphate <=> Diphosphate + dTDP-glucose (R02328, EC 2.7.7.24). Catalysed by glucose-1-phosphate thymidylyltransferase: rfbA (N7U68_17520).
(2) dTDP-glucose => dTDP-4-oxo-6-deoxy-D-glucose. dTDP-glucose <=> dTDP-4-oxo-6-deoxy-D-glucose + H2O (R06513, EC 4.2.1.46). Catalysed by dTDP-glucose 4,6-dehydratase: rfbB (N7U68_17530).
(3) dTDP-4-oxo-6-deoxy-D-glucose <=> dTDP-4-dehydro-beta-L-rhamnose (R06514, EC 5.1.3.13). Catalysed by dTDP-4-dehydrorhamnose 3,5-epimerase: N7U68_17345, rfbC (N7U68_17535).
(4) dTDP-4-dehydro-beta-L-rhamnose => dTDP-L-rhamnose. dTDP-L-rhamnose + NADP+ <=> dTDP-4-dehydro-beta-L-rhamnose + NADPH + H+ (R02777, EC 1.1.1.133). Catalysed by dTDP-4-dehydrorhamnose reductase: rfbD (N7U68_17525).

[GDP-L-Fuc biosynthesis, GDP-Man => GDP-L-Fuc (module M01016, complete in this genome)]
(1) GDP-mannose => GDP-4-dehydro-6-deoxy-D-mannose. GDP-mannose <=> GDP-4-dehydro-6-deoxy-D-mannose + H2O (R00888, EC 4.2.1.47). Catalysed by GDPmannose 4,6-dehydratase: gmd (N7U68_06380).
(2) GDP-4-dehydro-6-deoxy-D-mannose => GDP-L-fucose. GDP-L-fucose + NADP+ <=> GDP-4-dehydro-6-deoxy-D-mannose + NADPH + H+ (R05692, EC 1.1.1.271). Catalysed by GDP-L-fucose synthase: N7U68_06375.

[CDP-Abe biosynthesis, Glc-1P => CDP-Abe (module M01030, partly present)]
(1) D-Glucose 1-phosphate <=> CDP-glucose. CTP + D-Glucose 1-phosphate <=> Diphosphate + CDP-glucose (R00956, EC 2.7.7.33). Catalysed by glucose-1-phosphate cytidylyltransferase: rfbF (N7U68_17335).
(2) CDP-glucose => CDP-4-dehydro-6-deoxy-D-glucose. CDP-glucose <=> CDP-4-dehydro-6-deoxy-D-glucose + H2O (R02426, EC 4.2.1.45). Catalysed by CDP-glucose 4,6-dehydratase: rfbG (N7U68_17340).
(3) CDP-4-dehydro-6-deoxy-D-glucose => CDP-4-dehydro-3,6-dideoxy-D-glucose. Reaction R03391 or R03392. No gene is listed for this step.
(4) CDP-4-dehydro-3,6-dideoxy-D-glucose => CDP-abequose. Reaction R08711. No gene is listed for this step.

[Further reactions]
UDP-N-acetyl-alpha-D-glucosamine => UDP-2-acetamido-4-dehydro-2,6-dideoxyglucose. UDP-N-acetyl-alpha-D-glucosamine <=> UDP-2-acetamido-4-dehydro-2,6-dideoxyglucose + H2O (R10266, EC 4.2.1.135). Catalysed by UDP-N-acetylglucosamine 4,6-dehydratase: N7U68_16665.
5-N-Acetyl-7-N-(D-alanyl)-legionaminic acid => CMP-5-N-acetyl-7-N-(D-alanyl)-legionaminic acid. 5-N-Acetyl-7-N-(D-alanyl)-legionaminic acid + CTP <=> CMP-5-N-acetyl-7-N-(D-alanyl)-legionaminic acid + Diphosphate (R12562, EC 2.7.7.-). Catalysed by 5-N-acetyl-7-N-(D-alanyl)-legionaminic acid cytidylyltransferase: N7U68_00650.
UDP-glucose => UDP-glucuronate. UDP-glucose + H2O + 2 NAD+ <=> UDP-glucuronate + 2 NADH + 2 H+ (R00286, EC 1.1.1.22). Catalysed by UDPglucose 6-dehydrogenase: N7U68_17380.
D-Mannose 1-phosphate <=> GDP-mannose. GTP + D-Mannose 1-phosphate <=> Diphosphate + GDP-mannose (R00885, EC 2.7.7.13). Catalysed by mannose-1-phosphate guanylyltransferase / mannose-6-phosphate isomerase: N7U68_06370.
D-Glucose 1-phosphate <=> UDP-glucose. UTP + D-Glucose 1-phosphate <=> Diphosphate + UDP-glucose (R00289, EC 2.7.7.9). Catalysed by UTP--glucose-1-phosphate uridylyltransferase: galU (N7U68_12810).
N-Acetyl-alpha-D-glucosamine 1-phosphate => UDP-N-acetyl-alpha-D-glucosamine. UTP + N-Acetyl-alpha-D-glucosamine 1-phosphate <=> Diphosphate + UDP-N-acetyl-alpha-D-glucosamine (R00416, EC 2.7.7.23). Catalysed by bifunctional UDP-N-acetylglucosamine pyrophosphorylase / glucosamine-1-phosphate N-acetyltransferase: glmU (N7U68_04900).

[Other genes on the map]
galE (N7U68_12805): UDP-glucose 4-epimerase GalE [K01784; EC 5.1.3.2]
N7U68_17395: GDP-mannose 4,6-dehydratase [K08679; EC 5.1.3.6]

[Modules complete in this genome]
dTDP-L-Rha biosynthesis, Glc-1P => dTDP-L-Rha (M00793)
GDP-L-Fuc biosynthesis, GDP-Man => GDP-L-Fuc (M01016)
CMP-Leg5Ac7Ac biosynthesis, UDP-BacNAc4NAc => CMP-Leg5Ac7Ac (M01011)
